MapMan bin: Carbohydrate metabolism
Species: Hordeum vulgare
Database: MapMan bin assignment (PLAZA 5.0)
Identifier: 3
Child terms with annotated genes: Carbohydrate metabolism > sucrose metabolism (79); Carbohydrate metabolism > gluconeogenesis (5); Carbohydrate metabolism > fermentation (16); Carbohydrate metabolism > plastidial glycolysis (17); Carbohydrate metabolism > nucleotide sugar biosynthesis (58); Carbohydrate metabolism > starch metabolism (66); Carbohydrate metabolism > trehalose metabolism (11); Carbohydrate metabolism > oligosaccharide metabolism (7); Carbohydrate metabolism > sorbitol metabolism (2); Carbohydrate metabolism > mannose metabolism (10); Carbohydrate metabolism > galactose metabolism (1); Carbohydrate metabolism > ribose metabolism (1); Carbohydrate metabolism > oxidative pentose phosphate pathway (16)

Carbohydrate metabolism > sucrose metabolism (79):
- Horvu_MOREX_7H01G533100
- Horvu_MOREX_3H01G036300
- Horvu_MOREX_6H01G027800
- Horvu_MOREX_2H01G675600
- Horvu_MOREX_1H01G486300
- Horvu_MOREX_4H01G047200
- Horvu_MOREX_4H01G100600
- Horvu_MOREX_3H01G078400
- Horvu_MOREX_6H01G095200
- Horvu_MOREX_7H01G006200
- Horvu_MOREX_7H01G218700
- Horvu_MOREX_5H01G742200
- Horvu_MOREX_6H01G274400
- Horvu_MOREX_3H01G559200
- Horvu_MOREX_1H01G126100
- Horvu_MOREX_2H01G452800
- Horvu_MOREX_6H01G190300
- Horvu_MOREX_6H01G069200
- Horvu_MOREX_3H01G548000
- Horvu_MOREX_5H01G742100
- Horvu_MOREX_3H01G548100
- Horvu_MOREX_1H01G106400
- Horvu_MOREX_2H01G434300
- Horvu_MOREX_7H01G006700
- Horvu_MOREX_7H01G006900
- Horvu_MOREX_6H01G057300
- Horvu_MOREX_1H01G192600
- Horvu_MOREX_3H01G124900
- Horvu_MOREX_6H01G592500
- Horvu_MOREX_1H01G365100
- Horvu_MOREX_1H01G044100
- Horvu_MOREX_2H01G675900
- Horvu_MOREX_5H01G003500
- Horvu_MOREX_5H01G680200
- Horvu_MOREX_6H01G079000
- Horvu_MOREX_7H01G006500
- Horvu_MOREX_2H01G438500
- Horvu_MOREX_7H01G036100
- Horvu_MOREX_3H01G409100
- Horvu_MOREX_7H01G008000
- Horvu_MOREX_2H01G586500
- Horvu_MOREX_6H01G027900
- Horvu_MOREX_6H01G028000
- Horvu_MOREX_3H01G692800
- Horvu_MOREX_2H01G675000
- Horvu_MOREX_4H01G068700
- Horvu_MOREX_4H01G129700
- Horvu_MOREX_3H01G584400
- Horvu_MOREX_4H01G283600
- Horvu_MOREX_7H01G180600
- Horvu_MOREX_3H01G003400
- Horvu_MOREX_2H01G207100
- Horvu_MOREX_1H01G539500
- Horvu_MOREX_2H01G560900
- Horvu_MOREX_5H01G447500
- Horvu_MOREX_3H01G210900
- Horvu_MOREX_5H01G521200
- Horvu_MOREX_6H01G069000
- Horvu_MOREX_2H01G738800
- Horvu_MOREX_3H01G641600
- Horvu_MOREX_5H01G441800
- Horvu_MOREX_4H01G307200
- Horvu_MOREX_5H01G742000
- Horvu_MOREX_3H01G423400
- Horvu_MOREX_6H01G609700
- Horvu_MOREX_2H01G006200
- Horvu_MOREX_6H01G069100
- Horvu_MOREX_1H01G477000
- Horvu_MOREX_3H01G259500
- Horvu_MOREX_7H01G435100
- Horvu_MOREX_1H01G525400
- Horvu_MOREX_4H01G514900
- Horvu_MOREX_4H01G265200
- Horvu_MOREX_3H01G511000
- Horvu_MOREX_1H01G560700
- Horvu_MOREX_2H01G738900
- Horvu_MOREX_Un01G017700
- Horvu_MOREX_1H01G159900
- Horvu_MOREX_7H01G694500

Carbohydrate metabolism > gluconeogenesis (5):
Horvu_MOREX_1H01G388100, Horvu_MOREX_1H01G477000, Horvu_MOREX_2H01G300200, Horvu_MOREX_3H01G511000, Horvu_MOREX_4H01G346600

Carbohydrate metabolism > fermentation (16):
Horvu_MOREX_1H01G532200, Horvu_MOREX_2H01G077900, Horvu_MOREX_2H01G078000, Horvu_MOREX_2H01G079400, Horvu_MOREX_2H01G091200, Horvu_MOREX_3H01G115900, Horvu_MOREX_3H01G116900, Horvu_MOREX_4H01G109200, Horvu_MOREX_4H01G109400, Horvu_MOREX_4H01G307500, Horvu_MOREX_5H01G323900, Horvu_MOREX_6H01G101500, Horvu_MOREX_6H01G449200, Horvu_MOREX_7H01G249700, Horvu_MOREX_7H01G578700, Horvu_MOREX_Un01G062600

Carbohydrate metabolism > plastidial glycolysis (17):
Horvu_MOREX_1H01G346000, Horvu_MOREX_1H01G429600, Horvu_MOREX_2H01G351100, Horvu_MOREX_3H01G020100, Horvu_MOREX_3H01G351600, Horvu_MOREX_4H01G020900, Horvu_MOREX_4H01G130900, Horvu_MOREX_5H01G151200, Horvu_MOREX_5H01G189500, Horvu_MOREX_5H01G335700, Horvu_MOREX_5H01G377200, Horvu_MOREX_5H01G488200, Horvu_MOREX_6H01G211300, Horvu_MOREX_6H01G465300, Horvu_MOREX_7H01G089800, Horvu_MOREX_7H01G208500, Horvu_MOREX_7H01G647200

Carbohydrate metabolism > nucleotide sugar biosynthesis (58):
- Horvu_MOREX_1H01G049200
- Horvu_MOREX_1H01G372500
- Horvu_MOREX_1H01G537300
- Horvu_MOREX_1H01G618300
- Horvu_MOREX_2H01G124400
- Horvu_MOREX_2H01G221800
- Horvu_MOREX_2H01G364200
- Horvu_MOREX_2H01G607700
- Horvu_MOREX_2H01G615900
- Horvu_MOREX_2H01G640200
- Horvu_MOREX_2H01G688200
- Horvu_MOREX_3H01G444400
- Horvu_MOREX_3H01G527700
- Horvu_MOREX_3H01G536500
- Horvu_MOREX_3H01G536600
- Horvu_MOREX_3H01G698900
- Horvu_MOREX_4H01G050700
- Horvu_MOREX_4H01G083300
- Horvu_MOREX_4H01G143200
- Horvu_MOREX_4H01G173600
- Horvu_MOREX_4H01G195800
- Horvu_MOREX_4H01G232600
- Horvu_MOREX_4H01G320800
- Horvu_MOREX_4H01G324600
- Horvu_MOREX_4H01G324700
- Horvu_MOREX_4H01G332900
- Horvu_MOREX_4H01G351200
- Horvu_MOREX_4H01G393800
- Horvu_MOREX_4H01G484400
- Horvu_MOREX_4H01G517800
- Horvu_MOREX_5H01G032000
- Horvu_MOREX_5H01G242700
- Horvu_MOREX_5H01G255200
- Horvu_MOREX_5H01G293700
- Horvu_MOREX_5H01G311200
- Horvu_MOREX_5H01G425200
- Horvu_MOREX_5H01G443100
- Horvu_MOREX_5H01G451700
- Horvu_MOREX_5H01G476500
- Horvu_MOREX_5H01G573300
- Horvu_MOREX_6H01G081000
- Horvu_MOREX_6H01G135800
- Horvu_MOREX_6H01G138900
- Horvu_MOREX_6H01G392000
- Horvu_MOREX_6H01G432700
- Horvu_MOREX_6H01G531400
- Horvu_MOREX_7H01G080100
- Horvu_MOREX_7H01G080400
- Horvu_MOREX_7H01G172200
- Horvu_MOREX_7H01G225800
- Horvu_MOREX_7H01G320600
- Horvu_MOREX_7H01G391000
- Horvu_MOREX_7H01G420500
- Horvu_MOREX_7H01G422300
- Horvu_MOREX_7H01G513600
- Horvu_MOREX_7H01G577500
- Horvu_MOREX_7H01G580200
- Horvu_MOREX_7H01G674100

Carbohydrate metabolism > starch metabolism (66):
- Horvu_MOREX_6H01G488700
- Horvu_MOREX_2H01G554300
- Horvu_MOREX_1H01G531800
- Horvu_MOREX_6H01G488600
- Horvu_MOREX_4H01G540200
- Horvu_MOREX_2H01G428300
- Horvu_MOREX_3H01G049200
- Horvu_MOREX_6H01G488800
- Horvu_MOREX_1H01G395700
- Horvu_MOREX_1H01G608900
- Horvu_MOREX_1H01G176000
- Horvu_MOREX_7H01G132200
- Horvu_MOREX_5H01G301300
- Horvu_MOREX_3H01G524700
- Horvu_MOREX_5H01G666300
- Horvu_MOREX_1H01G246200
- Horvu_MOREX_1H01G349200
- Horvu_MOREX_5H01G405600
- Horvu_MOREX_7H01G388600
- Horvu_MOREX_2H01G292900
- Horvu_MOREX_7H01G147200
- Horvu_MOREX_1H01G524400
- Horvu_MOREX_5H01G256000
- Horvu_MOREX_2H01G192600
- Horvu_MOREX_7H01G312200
- Horvu_MOREX_6H01G489200
- Horvu_MOREX_4H01G480400
- Horvu_MOREX_2H01G144900
- Horvu_MOREX_6H01G240900
- Horvu_MOREX_Un01G095000
- Horvu_MOREX_6H01G506400
- Horvu_MOREX_2H01G251000
- Horvu_MOREX_7H01G294400
- Horvu_MOREX_6H01G489100
- Horvu_MOREX_1H01G228900
- Horvu_MOREX_1H01G140100
- Horvu_MOREX_7H01G536700
- Horvu_MOREX_7H01G481400
- Horvu_MOREX_2H01G656000
- Horvu_MOREX_7H01G216500
- Horvu_MOREX_6H01G489000
- Horvu_MOREX_7H01G741100
- Horvu_MOREX_5H01G407500
- Horvu_MOREX_2H01G462200
- Horvu_MOREX_7H01G535800
- Horvu_MOREX_5H01G393900
- Horvu_MOREX_6H01G120600
- Horvu_MOREX_5H01G573600
- Horvu_MOREX_6H01G472000
- Horvu_MOREX_7H01G039700
- Horvu_MOREX_7H01G741000
- Horvu_MOREX_4H01G502100
- Horvu_MOREX_7H01G536800
- Horvu_MOREX_7H01G063900
- Horvu_MOREX_1H01G594200
- Horvu_MOREX_4H01G005100
- Horvu_MOREX_4H01G517900
- Horvu_MOREX_3H01G402500
- Horvu_MOREX_6H01G488900
- Horvu_MOREX_2H01G622100
- Horvu_MOREX_3H01G138900
- Horvu_MOREX_2H01G433900
- Horvu_MOREX_2H01G293000
- Horvu_MOREX_1H01G245800
- Horvu_MOREX_3H01G524600
- Horvu_MOREX_4H01G028000

Carbohydrate metabolism > trehalose metabolism (11):
Horvu_MOREX_1H01G304700, Horvu_MOREX_6H01G376000, Horvu_MOREX_5H01G331300, Horvu_MOREX_6H01G464200, Horvu_MOREX_2H01G594500, Horvu_MOREX_7H01G206800, Horvu_MOREX_1H01G490500, Horvu_MOREX_3H01G092800, Horvu_MOREX_1H01G342400, Horvu_MOREX_2H01G196400, Horvu_MOREX_1H01G088600

Carbohydrate metabolism > oligosaccharide metabolism (7):
- Horvu_MOREX_3H01G102000
- Horvu_MOREX_4H01G282800
- Horvu_MOREX_3H01G132200
- Horvu_MOREX_2H01G104800
- Horvu_MOREX_7H01G147400
- Horvu_MOREX_2H01G099100
- Horvu_MOREX_7H01G291400

Carbohydrate metabolism > sorbitol metabolism (2):
Horvu_MOREX_6H01G089600, Horvu_MOREX_7H01G343500

Carbohydrate metabolism > mannose metabolism (10):
Horvu_MOREX_1H01G346600 Horvu_MOREX_7H01G482500 Horvu_MOREX_4H01G191700 Horvu_MOREX_3H01G028100 Horvu_MOREX_2H01G452200 Horvu_MOREX_2H01G452100 Horvu_MOREX_5H01G385900 Horvu_MOREX_7H01G022500 Horvu_MOREX_6H01G089600 Horvu_MOREX_5H01G167300

Carbohydrate metabolism > galactose metabolism (1):
Horvu_MOREX_5H01G696400

Carbohydrate metabolism > ribose metabolism (1):
Horvu_MOREX_3H01G355900

Carbohydrate metabolism > oxidative pentose phosphate pathway (16):
- Horvu_MOREX_1H01G520500
- Horvu_MOREX_2H01G062400
- Horvu_MOREX_2H01G078200
- Horvu_MOREX_2H01G220500
- Horvu_MOREX_2H01G397200
- Horvu_MOREX_2H01G506400
- Horvu_MOREX_3H01G599300
- Horvu_MOREX_4H01G282000
- Horvu_MOREX_5H01G446800
- Horvu_MOREX_5H01G477800
- Horvu_MOREX_6H01G073100
- Horvu_MOREX_6H01G193100
- Horvu_MOREX_6H01G320500
- Horvu_MOREX_7H01G030800
- Horvu_MOREX_7H01G070500
- Horvu_MOREX_7H01G346000
